A KEGG organism pathway
Organism: Agromyces larvae (Prokaryotes > Bacteria > Actinomycetota > Agromyces)
Derived from the reference map by orthology, which does not show that the pathway is active here.

Reactions:
Dhurrin => (S)-4-Hydroxymandelonitrile. Dhurrin + H2O <=> (S)-4-Hydroxymandelonitrile + beta-D-Glucose (R10035, EC 3.2.1.21). Catalysed by beta-glucosidase: MTO99_00045, MTO99_00090, MTO99_13970, MTO99_15885; beta-glucosidase: MTO99_06370, MTO99_16185.
Glycine <=> L-Serine. 5,10-Methylenetetrahydrofolate + Glycine + H2O <=> Tetrahydrofolate + L-Serine (R00945, EC 2.1.2.1). Catalysed by glycine hydroxymethyltransferase: MTO99_09900.
Prunasin => Mandelonitrile. Prunasin + H2O <=> Mandelonitrile + D-Glucose (R02558, EC 3.2.1.21). Catalysed by beta-glucosidase: MTO99_00045, MTO99_00090, MTO99_13970, MTO99_15885; beta-glucosidase: MTO99_06370, MTO99_16185.
Amygdalin => Prunasin. Prunasin + D-Glucose <=> Amygdalin + H2O (R02985, EC 3.2.1.21). Catalysed by beta-glucosidase: MTO99_00045, MTO99_00090, MTO99_13970, MTO99_15885; beta-glucosidase: MTO99_06370, MTO99_16185.
Lotaustralin => (2R)-2-Hydroxy-2-methylbutanenitrile. Lotaustralin + H2O <=> (2R)-2-Hydroxy-2-methylbutanenitrile + beta-D-Glucose (R10039, EC 3.2.1.21). Catalysed by beta-glucosidase: MTO99_00045, MTO99_00090, MTO99_13970, MTO99_15885; beta-glucosidase: MTO99_06370, MTO99_16185.
Linamarin => Acetone cyanohydrin. Linamarin + H2O <=> Acetone cyanohydrin + beta-D-Glucose (R10040, EC 3.2.1.21). Catalysed by beta-glucosidase: MTO99_00045, MTO99_00090, MTO99_13970, MTO99_15885; beta-glucosidase: MTO99_06370, MTO99_16185.

Name of this pathway: Cyanoamino acid metabolism - Agromyces larvae
KEGG pathway alav00460
Class: Metabolism > Metabolism of other amino acids
